Pathway: Terpenoid backbone biosynthesis - Parageobacillus thermoglucosidasius C56-YS93
KEGG pathway gth00900
Organism: Parageobacillus thermoglucosidasius C56-YS93 (Prokaryotes > Bacteria > Bacilli > Parageobacillus)
Projected from a reference pathway through KEGG orthologs, so not all of it need apply to this organism.
Class: Metabolism > Metabolism of terpenoids and polyketides

## C5 isoprenoid biosynthesis, non-mevalonate pathway (module M00096, partly present)
Step 1: D-Glyceraldehyde 3-phosphate + Pyruvate <=> 1-Deoxy-D-xylulose 5-phosphate. Pyruvate + D-Glyceraldehyde 3-phosphate <=> 1-Deoxy-D-xylulose 5-phosphate + CO2 (R05636, EC 2.2.1.7). Catalysed by 1-deoxy-D-xylulose-5-phosphate synthase: Geoth_1287.
Step 2: 1-Deoxy-D-xylulose 5-phosphate => 2-C-Methyl-D-erythritol 4-phosphate. 2-C-Methyl-D-erythritol 4-phosphate + NADP+ <=> 1-Deoxy-D-xylulose 5-phosphate + NADPH + H+ (R05688, EC 1.1.1.267). Catalysed by 1-deoxy-D-xylulose-5-phosphate reductoisomerase: Geoth_2665.
Step 3: 2-C-Methyl-D-erythritol 4-phosphate => 4-(Cytidine 5'-diphospho)-2-C-methyl-D-erythritol. 2-C-Methyl-D-erythritol 4-phosphate + CTP <=> 4-(Cytidine 5'-diphospho)-2-C-methyl-D-erythritol + Diphosphate (R05633, EC 2.7.7.60). Catalysed by 2-C-methyl-D-erythritol 4-phosphate cytidylyltransferase: Geoth_0105.
Step 4: 4-(Cytidine 5'-diphospho)-2-C-methyl-D-erythritol => 2-Phospho-4-(cytidine 5'-diphospho)-2-C-methyl-D-erythritol. 4-(Cytidine 5'-diphospho)-2-C-methyl-D-erythritol + ATP <=> 2-Phospho-4-(cytidine 5'-diphospho)-2-C-methyl-D-erythritol + ADP (R05634, EC 2.7.1.148). Catalysed by 4-diphosphocytidyl-2-C-methyl-D-erythritol kinase: Geoth_0062.
Step 5: 2-Phospho-4-(cytidine 5'-diphospho)-2-C-methyl-D-erythritol => 2-C-Methyl-D-erythritol 2,4-cyclodiphosphate. 2-Phospho-4-(cytidine 5'-diphospho)-2-C-methyl-D-erythritol <=> 2-C-Methyl-D-erythritol 2,4-cyclodiphosphate + CMP (R05637, EC 4.6.1.12). Catalysed by 2-C-methyl-D-erythritol 2,4-cyclodiphosphate synthase: Geoth_0106.
Step 6: 2-C-Methyl-D-erythritol 2,4-cyclodiphosphate => 1-Hydroxy-2-methyl-2-butenyl 4-diphosphate. 2-C-Methyl-D-erythritol 2,4-cyclodiphosphate + 2 Reduced ferredoxin <=> 1-Hydroxy-2-methyl-2-butenyl 4-diphosphate + H2O + 2 Oxidized ferredoxin (R08689, EC 1.17.7.1). Catalysed by (E)-4-hydroxy-3-methylbut-2-enyl-diphosphate synthase: Geoth_1212. Alternatively: 1-Hydroxy-2-methyl-2-butenyl 4-diphosphate + H2O + Oxidized flavodoxin <=> 2-C-Methyl-D-erythritol 2,4-cyclodiphosphate + Reduced flavodoxin (R10859, EC 1.17.7.3). Catalysed by (E)-4-hydroxy-3-methylbut-2-enyl-diphosphate synthase: Geoth_1212.
Step 7: 1-Hydroxy-2-methyl-2-butenyl 4-diphosphate => Isopentenyl diphosphate. 1-Hydroxy-2-methyl-2-butenyl 4-diphosphate + 2 Reduced ferredoxin + 2 H+ <=> Isopentenyl diphosphate + 2 Oxidized ferredoxin + H2O (R05884, EC 1.17.7.4). Catalysed by 4-hydroxy-3-methylbut-2-en-1-yl diphosphate reductase: Geoth_1200.
Step 8: Isopentenyl diphosphate <=> Dimethylallyl diphosphate. Reaction R01123. No gene is listed for this step.

## C10-C20 isoprenoid biosynthesis, bacteria (module M00364, partly present)
Step 1: Dimethylallyl diphosphate + Isopentenyl diphosphate => Geranyl diphosphate. Dimethylallyl diphosphate + Isopentenyl diphosphate <=> Diphosphate + Geranyl diphosphate (R01658, EC 2.5.1.1). Catalysed by geranylgeranyl diphosphate synthase, type II: Geoth_1286.
Step 2: Geranyl diphosphate + Isopentenyl diphosphate => trans,trans-Farnesyl diphosphate. Geranyl diphosphate + Isopentenyl diphosphate <=> Diphosphate + trans,trans-Farnesyl diphosphate (R02003, EC 2.5.1.10). Catalysed by geranylgeranyl diphosphate synthase, type II: Geoth_1286.
Step 3: trans,trans-Farnesyl diphosphate + Isopentenyl diphosphate => Geranylgeranyl diphosphate. trans,trans-Farnesyl diphosphate + Isopentenyl diphosphate <=> Diphosphate + Geranylgeranyl diphosphate (R02061, EC 2.5.1.29). Catalysed by geranylgeranyl diphosphate synthase, type II: Geoth_1286.

## Further reactions
* Acetyl-CoA <=> Acetoacetyl-CoA. 2 Acetyl-CoA <=> CoA + Acetoacetyl-CoA (R00238, EC 2.3.1.9). Catalysed by acetyl-CoA C-acetyltransferase: Geoth_2345, Geoth_3844.
* 1-Hydroxy-2-methyl-2-butenyl 4-diphosphate => Dimethylallyl diphosphate. Dimethylallyl diphosphate + 2 Oxidized ferredoxin + H2O <=> 1-Hydroxy-2-methyl-2-butenyl 4-diphosphate + 2 Reduced ferredoxin + 2 H+ (R08210, EC 1.17.7.4). Catalysed by 4-hydroxy-3-methylbut-2-en-1-yl diphosphate reductase: Geoth_1200.
* trans,trans-Farnesyl diphosphate => di-trans,poly-cis-Undecaprenyl diphosphate. trans,trans-Farnesyl diphosphate + 8 Isopentenyl diphosphate <=> di-trans,poly-cis-Undecaprenyl diphosphate + 8 Diphosphate (R06447, EC 2.5.1.31). Catalysed by undecaprenyl diphosphate synthase: Geoth_2667.
* trans,trans-Farnesyl diphosphate => all-trans-Heptaprenyl diphosphate. trans,trans-Farnesyl diphosphate + 4 Isopentenyl diphosphate <=> all-trans-Heptaprenyl diphosphate + 4 Diphosphate (R09247, EC 2.5.1.30). Catalysed by heptaprenyl diphosphate synthase component 1: Geoth_1458; heptaprenyl diphosphate synthase component 2: Geoth_1460.
